Sulfur metabolism in Streptomyces griseoaurantiacus M045
Subsystem of EMBL GEMs Streptomyces griseoaurantiacus M045, a genome-scale metabolic model of Streptomyces griseoaurantiacus M045. It holds 7 reactions and 4 genes.
The model file names no subsystems; reactions are grouped by the subsystem or pathway that their identifiers have in BiGG, VMH, KEGG or MetaCyc, so a group may be only a fragment of its pathway.

1. FMNH2 dependent monooxygenase (FDMOtau)
   Reduced FMN + O2 + Taurine -> Aminoacetaldehyde + FMN + H+ + H2O + Sulfite  (cytosol)
   Genes: WP_006141061.1

2. Aminoacetaldehyde oxidation (ALDD31)
   Aminoacetaldehyde + H2O + NAD+ -> Glycine + 2 H+ + NADH  (cytosol)
   Genes: WP_006144287.1

3. Sulfite reductase (NADPH2) (SULRi), EC 1.8.1.2
   5 H+ + 3 NADPH + Sulfite -> 3 H2O + Hydrogen sulfide + 3 NADP+  (cytosol)

4. Thiosulfate Reductase (TSULR3e), EC 2.8.1.3
   2 Reduced glutathione + Thiosulfate <-> Oxidized glutathione + Hydrogen sulfide + Sulfite  (cytosol)

5. MSHAMID
   H2O + Bimane conjugated mycothiol (mtb) -> 1D-myo-inositol 2-deoxy-D-glucopyranoside + Acetyl-cystine-bimane  (cytosol)
   Genes: WP_086010911.1

6. Mycothiol synthase (MSHS)
   Acetyl-CoA + Cys-1D-myo-inositol 2-deoxy-D-glucopyranoside -> CoA + Mycothiol (reduced)  (cytosol)
   Genes: WP_006139147.1

7. Metanesulfonate reductase  NADPH2 (MSULR), EC 1.8.2.2
   3 H2O + 3 NADP+ + Methanethiol <-> 4 H+ + Methanesulfonate + 3 NADPH  (cytosol)

Genes: WP_006144287.1, WP_006141061.1, WP_086010911.1, WP_006139147.1